AMP biosynthesis via salvage pathway in Cyanoderma ruficeps

Class: Purine metabolism. Proteins placed by automatic annotation (unreviewed entries).

Sub-pathway: AMP from adenine
Step 1 of 1: adenine phosphoribosyltransferase (EC 2.4.2.7). Genes: ENSCRFG00000001811.1 (A0A8C3NSI8)
  AMP + diphosphate = 5-phospho-alpha-D-ribose 1-diphosphate + adenine [RHEA:16609]

Sub-pathway: AMP from adenosine
Step 1 of 1: adenosine kinase (EC 2.7.1.20). Genes: ENSCRFG00000001872.1 (A0A8C3NSK3)
  adenosine + ATP = AMP + ADP + H(+) [RHEA:20824]
